# Cellular respiration > oxidative phosphorylation > alternative NAD(P)H dehydrogenase activities > type-II NAD(P)H dehydrogenase activities > NAD(P)H dehydrogenase (NDB)

Organism: Setaria italica
Source: MapMan bin assignment (PLAZA 5.0)

Genes assigned to this bin (3):
- Seita.4G256700
- Seita.5G341000
- Seita.6G067400

Identifier: 2.4.2.1.2
Parent bin: Cellular respiration > oxidative phosphorylation > alternative NAD(P)H dehydrogenase activities > type-II NAD(P)H dehydrogenase activities
